MapMan bin: Protein homeostasis > protein quality control > Hsp90 chaperone system
Species: Zea mays
Database: MapMan bin assignment (PLAZA 5.0)
Identifier: 19.1.6
Parent bin: Protein homeostasis > protein quality control
Child terms with annotated genes: Protein homeostasis > protein quality control > Hsp90 chaperone system > chaperone (Hsp90) (19); Protein homeostasis > protein quality control > Hsp90 chaperone system > Hsp90-co-chaperone (P23) (4); Protein homeostasis > protein quality control > Hsp90 chaperone system > Hsp90-co-chaperone (SGT1) (2)

Protein homeostasis > protein quality control > Hsp90 chaperone system > chaperone (Hsp90) (19):
- Zm00001eb025010
- Zm00001eb356570
- Zm00001eb402920
- LOC100272368 (uncharacterized LOC100272368)
- LOC100196928 (heat shock protein HSP82)
- Zm00001eb387690
- LOC103647533 (heat shock protein 81-1)
- LOC100285108 (uncharacterized LOC100285108)
- LOC100384473 (uncharacterized LOC100384473)
- LOC100383793 (uncharacterized LOC100383793)
- Zm00001eb239320
- LOC100286003 (uncharacterized LOC100286003)
- LOC100279992 (uncharacterized LOC100279992)
- LOC100384478 (uncharacterized LOC100384478)
- LOC100279926 (uncharacterized LOC100279926)
- Zm00001eb346330
- Zm00001eb181950
- Zm00001eb331810
- LOC103629136 (heat shock protein 90-6, mitochondrial)

Protein homeostasis > protein quality control > Hsp90 chaperone system > Hsp90-co-chaperone (P23) (4):
Zm00001eb052800, LOC100282592, LOC100856929, LOC100282216

Protein homeostasis > protein quality control > Hsp90 chaperone system > Hsp90-co-chaperone (SGT1) (2):
- LOC103636097 (protein SGT1 homolog)
- LOC100282745 (uncharacterized LOC100282745)
